Lipid metabolism > glycerolipid biosynthesis > phosphatidylethanolamine > mitochondrial phosphatidylserine decarboxylation pathway
Ceratophyllum demersum, MapMan bin assignment (PLAZA 5.0)

Identifier: 5.2.4.3
Parent bin: Lipid metabolism > glycerolipid biosynthesis > phosphatidylethanolamine
Child terms with annotated genes: Lipid metabolism > glycerolipid biosynthesis > phosphatidylethanolamine > mitochondrial phosphatidylserine decarboxylation pathway > phosphatidylserine-transfer-dependent route (2); Lipid metabolism > glycerolipid biosynthesis > phosphatidylethanolamine > mitochondrial phosphatidylserine decarboxylation pathway > membrane juxtaposition-dependent route (5); Lipid metabolism > glycerolipid biosynthesis > phosphatidylethanolamine > mitochondrial phosphatidylserine decarboxylation pathway > phosphatidylserine decarboxylase (2)

Lipid metabolism > glycerolipid biosynthesis > phosphatidylethanolamine > mitochondrial phosphatidylserine decarboxylation pathway > phosphatidylserine-transfer-dependent route (2):
- CDE07G1700
- CDE06G2239

Lipid metabolism > glycerolipid biosynthesis > phosphatidylethanolamine > mitochondrial phosphatidylserine decarboxylation pathway > membrane juxtaposition-dependent route (5):
CDE06G0766 CDE04G0927 CDE02G1838 CDE08G1034 CDE07G0611

Lipid metabolism > glycerolipid biosynthesis > phosphatidylethanolamine > mitochondrial phosphatidylserine decarboxylation pathway > phosphatidylserine decarboxylase (2):
- CDE04G0678
- CDE04G1583
